A KEGG organism pathway
Organism: Christiangramia flava (Prokaryotes > Bacteria > Bacteroidota > Christiangramia)
The steps and any description are KEGG's general ones. This genome's genes are matched to them by orthology.

[Reaction sequence 1]
(1) D-Fructose 6-phosphate <=> D-Mannose 6-phosphate. D-Mannose 6-phosphate <=> D-Fructose 6-phosphate (R00772, EC 5.3.1.8). Catalysed by mannose-6-phosphate isomerase: GRFL_3367.
(2) D-Mannose 6-phosphate <=> D-Mannose 1-phosphate (R01818, EC 5.4.2.8). Catalysed by phosphomannomutase: GRFL_0120.
(3) D-Mannose 1-phosphate <=> GDP-mannose. GTP + D-Mannose 1-phosphate <=> Diphosphate + GDP-mannose (R00885, EC 2.7.7.13). Catalysed by mannose-1-phosphate guanylyltransferase: GRFL_0834, GRFL_1923, GRFL_2281.

[Reaction sequence 2]
(1) alpha-D-Galactose => alpha-D-Galactose 1-phosphate. ATP + alpha-D-Galactose <=> ADP + alpha-D-Galactose 1-phosphate (R01092, EC 2.7.1.6). Catalysed by galactokinase: GRFL_0206.
(2) alpha-D-Galactose 1-phosphate <=> UDP-alpha-D-galactose. UDP-glucose + alpha-D-Galactose 1-phosphate <=> D-Glucose 1-phosphate + UDP-alpha-D-galactose (R00955, EC 2.7.7.12). Catalysed by UDPglucose--hexose-1-phosphate uridylyltransferase: GRFL_0207.

[Reaction sequence 3 (genes listed for only part of it)]
(1) D-Fructose 6-phosphate => D-Glucosamine 6-phosphate. L-Glutamine + D-Fructose 6-phosphate <=> L-Glutamate + D-Glucosamine 6-phosphate (R00768, EC 2.6.1.16). Catalysed by glutamine---fructose-6-phosphate transaminase (isomerizing): GRFL_1707.
(2) D-Glucosamine 6-phosphate <=> alpha-D-Glucosamine 1-phosphate. Reaction R02060. No gene is listed for this step.
(3) alpha-D-Glucosamine 1-phosphate => N-Acetyl-alpha-D-glucosamine 1-phosphate. Reaction R05332. No gene is listed for this step.
(4) N-Acetyl-alpha-D-glucosamine 1-phosphate => UDP-N-acetyl-alpha-D-glucosamine. Reaction R00416. No gene is listed for this step.
(5) UDP-N-acetyl-alpha-D-glucosamine => UDP-N-acetyl-3-(1-carboxyvinyl)-D-glucosamine. Phosphoenolpyruvate + UDP-N-acetyl-alpha-D-glucosamine <=> UDP-N-acetyl-3-(1-carboxyvinyl)-D-glucosamine + Orthophosphate (R00660, EC 2.5.1.7). Catalysed by UDP-N-acetylglucosamine 1-carboxyvinyltransferase: GRFL_3132.
(6) UDP-N-acetyl-3-(1-carboxyvinyl)-D-glucosamine => UDP-N-acetylmuramate. UDP-N-acetylmuramate + NAD+ <=> UDP-N-acetyl-3-(1-carboxyvinyl)-D-glucosamine + NADH + H+ (R03191, EC 1.3.1.98). Catalysed by UDP-N-acetylmuramate dehydrogenase: GRFL_0669. Alternatively: UDP-N-acetylmuramate + NADP+ <=> UDP-N-acetyl-3-(1-carboxyvinyl)-D-glucosamine + NADPH + H+ (R03192, EC 1.3.1.98). Catalysed by UDP-N-acetylmuramate dehydrogenase: GRFL_0669.

[Reaction sequence 4 (genes listed for only part of it)]
(1) alpha-D-Glucose => alpha-D-Glucose 6-phosphate. ATP + alpha-D-Glucose <=> ADP + alpha-D-Glucose 6-phosphate (R01786, EC 2.7.1.2). Catalysed by glucokinase: GRFL_0927, GRFL_1399. Alternatively: Polyphosphate + alpha-D-Glucose <=> Polyphosphate + alpha-D-Glucose 6-phosphate (R02189, EC 2.7.1.63). Catalysed by polyphosphate glucokinase: GRFL_0528.
(2) alpha-D-Glucose 6-phosphate <=> D-Glucose 1-phosphate. D-Glucose 1-phosphate <=> alpha-D-Glucose 6-phosphate (R00959, EC 5.4.2.2). Catalysed by phosphoglucomutase: GRFL_2942.
(3) D-Glucose 1-phosphate <=> UDP-glucose. Reaction R00289. No gene is listed for this step.

[Reaction sequence 5 (genes listed for only part of it)]
(1) UDP-glucose => UDP-glucuronate. UDP-glucose + H2O + 2 NAD+ <=> UDP-glucuronate + 2 NADH + 2 H+ (R00286, EC 1.1.1.22). Catalysed by UDPglucose 6-dehydrogenase: GRFL_0105, GRFL_1930.
(2) UDP-glucuronate => UDP-D-xylose. UDP-glucuronate <=> UDP-D-xylose + CO2 (R01384, EC 4.1.1.35). Catalysed by UDP-glucuronate decarboxylase: GRFL_0104.
(3) UDP-D-xylose <=> UDP-L-arabinose. Reaction R01473. No gene is listed for this step.

[Further reactions]
1,6-Anhydro-N-acetyl-beta-muramate => N-Acetylmuramic acid 6-phosphate. ATP + 1,6-Anhydro-N-acetyl-beta-muramate + H2O <=> ADP + N-Acetylmuramic acid 6-phosphate (R12755, EC 2.7.1.170). Catalysed by anhydro-N-acetylmuramic acid kinase: GRFL_0954.
UDP-glucose <=> UDP-alpha-D-galactose (R00291, EC 5.1.3.2). Catalysed by UDP-glucose 4-epimerase: GRFL_3209.
D-Glucosamine 6-phosphate => D-Fructose 6-phosphate. D-Glucosamine 6-phosphate + H2O <=> D-Fructose 6-phosphate + Ammonia (R00765, EC 3.5.99.6). Catalysed by glucosamine-6-phosphate deaminase: GRFL_1414.
UDP-N-acetyl-alpha-D-glucosamine <=> UDP-N-acetyl-D-galactosamine (R00418, EC 5.1.3.7). Catalysed by UDP-N-acetylglucosamine/UDP-N-acetyl-alpha-D-glucosaminouronate 4-epimerase: GRFL_0107.
UDP-N-acetyl-alpha-D-glucosamine <=> UDP-N-acetyl-D-mannosamine (R00420, EC 5.1.3.14). Catalysed by UDP-N-acetylglucosamine 2-epimerase (non-hydrolysing): GRFL_2388.
Chitin => N-Acetyl-D-glucosamine. Chitin + H2O <=> N-Acetyl-D-glucosamine + Chitin (R01206, EC 3.2.1.14). Catalysed by chitinase: GRFL_1407.
Chitin => Chitobiose. Chitin + H2O <=> Chitobiose + Chitin (R02334, EC 3.2.1.14). Catalysed by chitinase: GRFL_1407.
Chitobiose => N-Acetyl-D-glucosamine. Chitobiose + H2O <=> 2 N-Acetyl-D-glucosamine (R00022, EC 3.2.1.52). Catalysed by beta-N-acetylhexosaminidase: GRFL_1417, GRFL_3305; hexosaminidase: GRFL_0306, GRFL_1402.
N-Acetylmuramic acid 6-phosphate <=> N-Acetyl-D-glucosamine 6-phosphate. (R)-Lactate + N-Acetyl-D-glucosamine 6-phosphate <=> N-Acetylmuramic acid 6-phosphate + H2O (R08555, EC 4.2.1.126). Catalysed by N-acetylmuramic acid 6-phosphate etherase: GRFL_1403.
alpha-D-Glucose 6-phosphate <=> beta-D-Fructose 6-phosphate (R02740, EC 5.3.1.9). Catalysed by glucose-6-phosphate isomerase: GRFL_1249.
alpha-D-Glucose 6-phosphate <=> D-Fructose 6-phosphate (R13199, EC 5.3.1.9). Catalysed by glucose-6-phosphate isomerase: GRFL_1249.
D-Glucose 1-phosphate => dTDP-glucose. dTTP + D-Glucose 1-phosphate <=> Diphosphate + dTDP-glucose (R02328, EC 2.7.7.24). Catalysed by glucose-1-phosphate thymidylyltransferase: GRFL_0102, GRFL_1335, GRFL_1921.
1,4-beta-D-Xylan => D-Xylose. D-Xylose + 1,4-beta-D-Xylan <=> 1,4-beta-D-Xylan + H2O (R01433, EC 3.2.1.37). Catalysed by xylan 1,4-beta-xylosidase: GRFL_0318.
Arabinan => L-Arabinose. Arabinan + H2O <=> Arabinan + L-Arabinose (R01762, EC 3.2.1.55). Catalysed by alpha-L-arabinofuranosidase: GRFL_0590, GRFL_2259, GRFL_2264.
D-Fructose => D-Fructose 6-phosphate. ATP + D-Fructose <=> ADP + D-Fructose 6-phosphate (R00760, EC 2.7.1.4). Catalysed by fructokinase: GRFL_1816.

This pathway is Amino sugar and nucleotide sugar metabolism - Christiangramia flava.
KEGG pathway gfl00520
Class: Metabolism > Glycan biosynthesis and metabolism

[Modules complete in this genome]
UDP-Gal biosynthesis, Gal => UDP-Gal (M00554)
GDP-Man biosynthesis, Fru-6P => GDP-Man (M01000)
